Organism: Lynx pardinus. Proteins placed by automatic annotation (unreviewed entries).

Sub-pathway: betaine aldehyde from choline (cytochrome c reductase route)
Step 1 of 1: choline dehydrogenase (EC 1.1.99.1). Genes: LYPA_23C015239 (A0A485MBB3)
  choline + A = betaine aldehyde + AH2 [RHEA:17433]

Pathway: betaine biosynthesis via choline pathway (amine and polyamine biosynthesis) in Lynx pardinus.
